NUDT18
Organism: Homo sapiens
Evidence: text mining, prediction, high-throughput screens or automatic expansion of pathway diagrams; not curated as such by hand
Identifier: Q6ZVK8
Protein name: 8-oxo-dGDP phosphatase NUDT18

Text-mined or predicted regulation:
Transcription factors without a cited paper, each regulates transcription of NUDT18: CEBPA, CTCF, E2F4, ETS1, FOS, FOXA1, HNF4A, STAT1, TFAP2C, ZNF263 [PAZAR, DoRothEA confidence D]; ELF1, JUND [ENCODE-proximal]